Gut microbiome atlas model msp_1869: Fatty Acid Degradation
Organism: unclassified Holdemanella (metagenomic species pangenome msp_1869)
8 reactions.
The model file names no subsystems; reactions are grouped by the subsystem or pathway that their identifiers have in BiGG, VMH, KEGG or MetaCyc, so a group may be only a fragment of its pathway.

1. Butanoyl-CoA:oxygen 2-oxidoreductase, EC 1.3.3.6, 1.3.99.2, 1.3.99.3, 1.3.99.-
   Crotonyl-CoA + FADH2 -> FAD + Butyryl-CoA  (cytosol)

2. Palmitoyl-CoA:oxygen 2-oxidoreductase, EC 1.3.3.6, 1.3.99.3, 1.3.99.13, 1.3.99.-
   FADH2 + (2E)-Hexadecenoyl-CoA -> FAD + Palmitoyl-CoA  (cytosol)

3. Octanoyl-CoA:oxygen 2-oxidoreductase, EC 1.3.3.6, 1.3.99.3, 1.3.99.13, 1.3.99.-
   FADH2 + (2E)-Octenoyl-CoA -> FAD + Octanoyl-CoA  (cytosol)

4. Lauroyl-CoA:(acceptor) 2,3-oxidoreductase, EC 1.3.3.6, 1.3.99.3, 1.3.99.13, 1.3.99.-
   FADH2 + (2E)-Dodecenoyl-CoA -> FAD + Lauroyl-CoA  (cytosol)

5. Tetradecanoyl-CoA:(acceptor) 2,3-oxidoreductase, EC 1.3.3.6, 1.3.99.3, 1.3.99.13, 1.3.99.-
   FADH2 + (2E)-Tetradecenoyl-CoA -> FAD + Myristoyl-CoA  (cytosol)

6. Hexanoyl-CoA:(acceptor) 2,3-oxidoreductase, EC 1.3.3.6, 1.3.99.2, 1.3.99.3, 1.3.99.13, 1.3.99.-
   FADH2 + (2E)-Hexenoyl-CoA -> FAD + Hexanoyl-CoA  (cytosol)

7. Decanoyl-CoA:(acceptor) 2,3-oxidoreductase, EC 1.3.3.6, 1.3.99.3, 1.3.99.13, 1.3.99.-
   FADH2 + (2E)-Decenoyl-CoA -> FAD + Decanoyl-CoA  (cytosol)

8. primary_alcohol:NAD+ oxidoreductase, EC 1.1.1.1, 1.1.1.71
   NADH + H+ + RCHO -> NAD + 1-Alcohol  (cytosol)